Organism: Lotus japonicus
Source: MapMan bin assignment (PLAZA 5.0)

Clathrin coated (CCV) machinery (59):
Lj1g0000655, Lj1g0003590, Lj1g0006269, Lj1g0009159, Lj1g0012117, Lj1g0012266, Lj1g0012670, Lj1g0014876, Lj1g0018381, Lj1g0018894, Lj1g0026129, Lj2g0001606, Lj2g0006132, Lj2g0010189, Lj2g0010400, Lj2g0013536, Lj2g0015127, Lj2g0024909, Lj3g0000080, Lj3g0004396, Lj3g0006543, Lj3g0012728, Lj3g0015245, Lj3g0016603, Lj3g0021427,
Lj3g0021930, Lj3g0022998, Lj4g0001871, Lj4g0001893, Lj4g0002190, Lj4g0003152, Lj4g0003507, Lj4g0006741, Lj4g0009625, Lj4g0010872, Lj4g0013239, Lj4g0015326, Lj4g0021299, Lj4g0022235, Lj4g0022564, Lj4g0024126, Lj4g0024151, Lj5g0003940, Lj5g0013653, Lj5g0018160, Lj6g0002128, Lj6g0007940, Lj6g0008759, Lj6g0013068, Lj6g0021217,
Lj6g0022252, Lj6g0024154, Lj6g0026443, LjContig00081g0008818, LjContig00081g0016688, LjContig00141g0003376, LjContig00357g0009242, LjContig00408g0002388, LjContig00564g0009090

Coat protein recruiting (33):
Lj2g0017665, Lj6g0017594, Lj1g0014934, Lj3g0007955, Lj4g0023696, Lj2g0020151, Lj3g0005959, Lj1g0005489, Lj5g0014910, Lj4g0008783, Lj4g0026282, Lj5g0019116, Lj4g0000798, Lj2g0009980, Lj5g0007204, LjContig00141g0007952, Lj1g0015849, Lj4g0013823, Lj2g0009909, Lj6g0010613, LjContig00222g0019841, Lj2g0027234, Lj3g0004057, LjContig00081g0024847, Lj4g0011156,
Lj4g0017857, Lj1g0012032, Lj5g0019259, Lj3g0017135, Lj6g0018647, Lj2g0022086, LjContig00141g0001737, Lj1g0016671

Vacuolar protein sorting (9):
Lj6g0009448, Lj1g0015899, Lj4g0001106, Lj5g0007296, Lj3g0010330, Lj5g0007708, Lj1g0007140, Lj5g0015197, Lj1g0010281

Tethering (129):
Lj6g0004300 Lj4g0022684 Lj3g0007348 Lj6g0020016 Lj5g0020927 Lj4g0020597 Lj3g0020332 Lj6g0017339 Lj4g0019846 Lj3g0026386 Lj4g0012636 Lj1g0016074 Lj4g0016900 Lj3g0006119 Lj3g0009371 Lj1g0008302 Lj3g0025144 Lj6g0011356 Lj5g0022612 Lj3g0027134 Lj5g0027584 Lj1g0021348 Lj3g0026116 Lj1g0023489 Lj4g0004353
Lj1g0000064 Lj3g0000701 Lj6g0016491 Lj4g0004931 Lj1g0015104 Lj3g0001987 Lj5g0025768 Lj2g0000281 Lj5g0024475 LjContig00141g0027574 Lj5g0010565 Lj1g0026520 Lj4g0003913 Lj3g0020450 Lj5g0027747 Lj1g0014054 Lj4g0010445 Lj3g0000902 Lj3g0010315 Lj3g0012699 Lj4g0027332 Lj1g0011228 Lj4g0027710 Lj3g0009081 Lj5g0007561
Lj5g0011978 Lj6g0010661 Lj3g0001838 Lj4g0023566 Lj3g0016179 Lj4g0026003 Lj3g0015527 Lj4g0010011 LjContig00448g0016984 Lj3g0007666 Lj6g0005290 Lj6g0009605 Lj4g0000869 Lj4g0025474 Lj6g0014906 Lj3g0018788 Lj4g0017678 Lj3g0004333 Lj3g0017587 Lj2g0010421 Lj3g0020222 Lj1g0018154 Lj5g0024608 Lj2g0020807 Lj2g0004784
Lj2g0014691 Lj5g0013282 Lj4g0002653 Lj3g0016841 Lj3g0021836 Lj1g0000608 Lj4g0015238 Lj1g0009774 Lj4g0017239 Lj5g0004494 Lj3g0005152 Lj4g0020818 Lj5g0015726 Lj3g0004222 Lj1g0019249 Lj1g0027558 LjContig00141g0027204 Lj1g0009033 Lj3g0021585 Lj5g0015647 Lj4g0004642 Lj4g0017945 Lj2g0016887 Lj1g0004258 Lj1g0007093
Lj5g0022357 Lj3g0025391 LjContig00081g0006770 Lj4g0015266 Lj2g0026862 Lj2g0023524 Lj2g0006103 Lj1g0008196 Lj5g0002372 Lj3g0020816 Lj3g0023195 Lj3g0009737 Lj5g0018304 Lj3g0004290 Lj3g0003229 Lj3g0003932 Lj1g0012423 Lj3g0000602 Lj6g0003168 Lj1g0025812 Lj2g0026665 Lj6g0008612 Lj5g0013347 Lj6g0017937 Lj1g0003950
Lj6g0007266 Lj2g0009740 LjContig00357g0026504 Lj1g0003588

Target membrane fusion (77):
Lj1g0000615, Lj1g0001402, Lj1g0001952, Lj1g0004796, Lj1g0005385, Lj1g0009688, Lj1g0010260, Lj1g0011004, Lj1g0012009, Lj1g0012854, Lj1g0015322, Lj1g0016420, Lj1g0018321, Lj1g0024019, Lj1g0025059, Lj1g0025718, Lj1g0027410, Lj2g0001582, Lj2g0003265, Lj2g0005685, Lj2g0005835, Lj2g0008891, Lj2g0014174, Lj2g0016475, Lj2g0017902,
Lj2g0023864, Lj2g0024517, Lj2g0026552, Lj3g0000009, Lj3g0001058, Lj3g0001784, Lj3g0005459, Lj3g0005758, Lj3g0008234, Lj3g0010287, Lj3g0015727, Lj3g0016165, Lj3g0025289, Lj4g0002993, Lj4g0005107, Lj4g0005244, Lj4g0006949, Lj4g0009555, Lj4g0012719, Lj4g0013089, Lj4g0013250, Lj4g0016034, Lj4g0019276, Lj4g0025106, Lj4g0026409,
Lj5g0002353, Lj5g0009537, Lj5g0009543, Lj5g0011462, Lj5g0012923, Lj5g0025575, Lj6g0000680, Lj6g0004133, Lj6g0008527, Lj6g0009036, Lj6g0011501, Lj6g0015999, Lj6g0016595, Lj6g0019280, Lj6g0022641, Lj6g0024406, Lj6g0024468, Lj6g0025430, Lj6g0026403, Lj6g0027287, LjContig00102g0021759, LjContig00272g0021698, LjContig00272g0022132, LjContig00357g0010800, LjContig00357g0015767,
LjContig00357g0020435, LjContig00564g0005993

MapMan bin: Vesicle trafficking > post-Golgi trafficking
Identifier: 22.3
Parent bin: Vesicle trafficking
Child terms with annotated genes: Vesicle trafficking > post-Golgi trafficking > clathrin coated vesicle (CCV) machinery (59); Vesicle trafficking > post-Golgi trafficking > coat protein recruiting (33); Vesicle trafficking > post-Golgi trafficking > vacuolar protein sorting (9); Vesicle trafficking > post-Golgi trafficking > vesicle tethering (129); Vesicle trafficking > post-Golgi trafficking > target membrane fusion (77)
